# Pathogenic Escherichia coli infection - Cervus canadensis (wapiti)
KEGG pathway ccad05130
Organism: Cervus canadensis (wapiti) (Eukaryotes > Animals > Mammals > Artiodactyla)
Projected from a reference pathway through KEGG orthologs, so not all of it need apply to this organism.
Class: Human Diseases > Infectious disease: bacterial

Enteropathogenic E. coli (EPEC) and enterohemorrhagic E. coli (EHEC) are closely related pathogenic strains of Escherichia coli. The hallmark of EPEC/EHEC infections is induction of attaching and effacing (A/E) lesions that damage intestinal epithelial cells. The capacity to form A/E lesions is encoded mainly by the locus of enterocyte effacement (LEE) pathogenicity island. Tir, Map, EspF, EspG are known LEE-encoded effector proteins secreted via the type III secretion system, which is also LEE-encoded, into the host cell. EPEC and EHEC Tir's link the extracellular bacterium to the cell cytoskeleton. Map and EspF are involved in mitochondrion membrane permeabilization. EspG interacts with tubulins and stimulates microtubule destabilization. LEE-encoded adhesin or intimin (Eae) is exported via the general secretory pathway to the periplasm, where it is inserted into the outer membrane. In addition to Tir, two potential host cell-carried intimin receptors, beta1 integrin (ITGB1) and nucleolin (NCL), have so far been identified. The distinguishing feature of EHEC is the elaboration of Shiga-like toxin (Stx). Stx cleaves ribosomal RNA, thereby disrupting protein synthesis and killing the intoxicated epithelial or endothelial cells.

Interactions and regulation (reference wiring, genes placed by orthology):
* Key: -> activation, -| inhibition, => induced expression, =| repressed expression, --- binding, -+- dissociation, ..> indirect effect, -/- lost interaction, ... state change.
* SRC -> 122430223 [FCGR2A] (phosphorylation)
* 122430223 [FCGR2A] -> RAC1/122448567 [RAC1] (indirect effect)
* RAC1/122448567 [RAC1] -> the complex of WASF1/WASF2/WASF3 + ABI1/122428300 [ABI1] + NCKAP1L/NCKAP1 + CYFIP2/CYFIP1 + BRK1
* CYTH2 group (CYTH2, CYTH4, CYTH3, CYTH1) -> ARF6
* ARF6 -> ARF1/122440111 [ARF1_2]/122448790 [ARF1_2]
* ARF1/122440111 [ARF1_2]/122448790 [ARF1_2] -> the complex of WASF1/WASF2/WASF3 + ABI1/122428300 [ABI1] + NCKAP1L/NCKAP1 + CYFIP2/CYFIP1 + BRK1
* ARHGEF1 -> RHOA; CDC42
* CDC42 -> ACTB/ACTG1 (indirect effect)
* RHOA -> ACTB/ACTG1 (indirect effect)
* WASF1/WASF2/WASF3 -> ACTR2 group (ACTR2, ACTR3B, ACTR3, ARPC5L, ARPC5, ARPC4, ARPC3, ARPC1A, ARPC1B, ARPC2, 122424660 [ACTR2], 122425799 [ACTR3], 122421212 [ARPC3], 122422192 [ARPC3], 122435083 [ARPC1A_B], 122441667 [ARPC1A_B])
* ACTR2 group -> ACTB/ACTG1
* MYO1H group (MYO1H, MYO1B, MYO1A, MYO1G, MYO1F, MYO1E, MYO1C, MYO1D, MYO5B, MYO5A, MYO5C, MYO6, MYO10, MYH14, MYH9, MYH11, MYH10) --- ACTB/ACTG1
* RAC1/122448567 [RAC1] -> WASF2
* WASF2 -> ACTR2 group
* F2 -> LPAR1 group (LPAR1, LPAR2, LPAR4, LPAR5, F2R)
* LPAR1 group -> GNA12/GNA13
* GNA12/GNA13 -> ARHGEF1/ARHGEF11/ARHGEF12
* ARHGEF1/ARHGEF11/ARHGEF12 -> RHOA
* RHOA -> ROCK1/ROCK2
* 1-Acyl-sn-glycerol 3-phosphate -> LPAR1 group
* NHERF1 -> EZR/122434313 [EZR]
* EZR/122434313 [EZR] -> RHOA (indirect effect)
* TUBA8 group (TUBA8, TUBA1B, TUBAL3, 122422249 [TUBA], 122426544 [TUBA], 122426664 [TUBA], 122427612 [TUBA], 122427613 [TUBA], 122427692 [TUBA], 122455068 [TUBA], 122455101 [TUBA]) -| ARHGEF2
* ARHGEF2 -> RHOA
* CDC42 -> WASL
* WASL -> ACTR2 group
* TUBB6 group (TUBB6, TUBB, TUBB4A, TUBB4B, TUBB1, 122421324 [TUBB], 122430098 [TUBB], 122430099 [TUBB]) -| ARHGEF2
* IL1B -> IL1R1
* IL1R1 -> the complex of MYD88 + TIRAP
* PTPN6/PTPN11/122452471 [PTPN11] -| TRAF6
* TRAF6 -> the complex of TAB1/TAB2/TAB3 + MAP3K7
* the complex of TAB1/TAB2/TAB3 + MAP3K7 -> the complex of IKBKB + CHUK + IKBKG (phosphorylation)
* the complex of TAB1/TAB2/TAB3 + MAP3K7 -> MAPK3/MAPK1/122447261 [ERK]; MAPK10/MAPK9/MAPK8; MAPK12 group (MAPK12, MAPK11, MAPK14, MAPK13) (indirect effect)
* the complex of IKBKB + CHUK + IKBKG phosphorylates NFKBIA/NFKBIB
* NFKBIA/NFKBIB -+- the complex of RELA + NFKB1
* the complex of RELA + NFKB1 => TNF; IL1B; IL6; CXCL8/122428482 [IL8]
* MAPK10/MAPK9/MAPK8 -> FOS/JUN (phosphorylation)
* FOS/JUN => TNF; IL1B; IL6; CXCL8/122428482 [IL8]
* MAPK3/MAPK1/122447261 [ERK] -> FOS/JUN (phosphorylation)
* MAPK12 group -> FOS/JUN (phosphorylation)
* NCK1/NCK2 -> WIPF3/WIPF1
* WIPF3/WIPF1 -> WASL
* Lipopolysaccharide -> TLR4
* TLR4 -> the complex of MYD88 + TIRAP
* TLR5 -> MYD88
* MYD88 -> IRAK1/IRAK4
* IRAK1/IRAK4 -> TRAF6
* RPS3 group (RPS3, 122420398 [RP-S3e], 122434981 [RP-S3e], 122455088 [RP-S3e]) -> RELA
* TNF -> TNFRSF1A
* TNFRSF1A -> TRADD; the complex of FADD + TRADD
* TRADD -> TRAF2
* TRAF2 -> RIPK1
* RIPK1 -> the complex of TAB1/TAB2/TAB3 + MAP3K7
* the complex of FADD + TRADD -> CASP8
* CASP8 -> CASP3; CASP7
* GAPDH group (GAPDH, 122428616 [GAPDH], 122429816 [GAPDH], 122439480 [GAPDH], 122452169 [GAPDH]) -> TRAF2
* TNFSF10 -> 122432087 [TNFRSF10A_B]/122432089 [TNFRSF10A_B]
* 122432087 [TNFRSF10A_B]/122432089 [TNFRSF10A_B] -> FADD
* FADD -> CASP8
* FASLG -> FAS
* FAS -> FADD
* TMBIM6/122435847 [TMBIM6] -| BAK1; BAX
* BAX -> 122432475 [CYC] group (122432475 [CYC], 122434040 [CYC], 122435448 [CYC], 122436938 [CYC], 122438479 [CYC], 122440592 [CYC], 122443337 [CYC], 122444772 [CYC], 122453615 [CYC], 122454513 [CYC]) (indirect effect)
* 122432475 [CYC] group -> CASP9
* CASP9 -> CASP3; CASP7
* BAK1 -> 122432475 [CYC] group (indirect effect)
* ABCF2 -| CASP9 (indirect effect)
* Lipopolysaccharide -> 122449950 [CASP4]
* 122449950 [CASP4] -> CASP1
* CASP1 -> IL18; IL1B

Genes:
* GAPDH (122423367): glyceraldehyde-3-phosphate dehydrogenase [K00134; EC 1.2.1.12]
* 122428616: glyceraldehyde-3-phosphate dehydrogenase-like [K00134; EC 1.2.1.12]
* 122429816: glyceraldehyde-3-phosphate dehydrogenase-like isoform X1 [K00134; EC 1.2.1.12]
* 122439480: glyceraldehyde-3-phosphate dehydrogenase-like [K00134; EC 1.2.1.12]
* 122452169: glyceraldehyde-3-phosphate dehydrogenase-like [K00134; EC 1.2.1.12]
* F2 (122449815): prothrombin [K01313; EC 3.4.21.5]
* CASP1 (122449949): caspase-1 isoform X1 [K01370; EC 3.4.22.36]
* BAX (122421035): apoptosis regulator BAX isoform X1 [K02159]
* CASP3 (122432443): caspase-3 isoform X1 [K02187; EC 3.4.22.56]
* FADD (122431085): FAS-associated death domain protein [K02373]
* NFKB1 (122422050): nuclear factor NF-kappa-B p105 subunit isoform X1 [K02580]
* NFKBIB (122420247): NF-kappa-B inhibitor beta [K02581]
* RIPK1 (122429455): receptor-interacting serine/threonine-protein kinase 1 [K02861; EC 2.7.11.1]
* 122420398: 40S ribosomal protein S3-like [K02985]
* 122434981: 40S ribosomal protein S3-like [K02985]
* RPS3 (122449519): 40S ribosomal protein S3 [K02985]
* 122455088: 40S ribosomal protein S3-like [K02985]
* TNF (122430072): tumor necrosis factor [K03156]
* TNFRSF1A (122423229): tumor necrosis factor receptor superfamily member 1A isoform X1 [K03158]
* TRADD (122421734): tumor necrosis factor receptor type 1-associated DEATH domain protein isoform X1 [K03171]
* TRAF2 (122442423): TNF receptor-associated factor 2 [K03173; EC 2.3.2.27]
* TRAF6 (122449806): TNF receptor-associated factor 6 [K03175; EC 2.3.2.27]
* F2R (122442989): proteinase-activated receptor 1 [K03914]
* LPAR4 (122435397): lysophosphatidic acid receptor 4 [K04275]
* LPAR1 (122432004): lysophosphatidic acid receptor 1 [K04289]
* LPAR2 (122440799): lysophosphatidic acid receptor 2 isoform X1 [K04291]
* GNA12 (122432743): guanine nucleotide-binding protein subunit alpha-12 isoform X1 [K04346]
* MAPK3 (122433033): mitogen-activated protein kinase 3 [K04371; EC 2.7.11.24]
* 122447261: mitogen-activated protein kinase 1-like [K04371; EC 2.7.11.24]
* MAPK1 (122455309): mitogen-activated protein kinase 1 [K04371; EC 2.7.11.24]
* FOS (122443873): proto-oncogene C-Fos [K04379]
* IL1R1 (122441438): interleukin-1 receptor type 1 isoform X1 [K04386]
* FASLG (122452409): tumor necrosis factor ligand superfamily member 6 [K04389]
* FAS (122446181): tumor necrosis factor receptor superfamily member 6 isoform X1 [K04390]
* RAC1 (122433321): ras-related C3 botulinum toxin substrate 1 isoform X1 [K04392]
* 122448567: ras-related C3 botulinum toxin substrate 1-like [K04392]
* CDC42 (122426807): cell division control protein 42 homolog isoform X1 [K04393]
* 122449950: caspase-13 isoform X1 [K04394; EC 3.4.22.57, 3.4.22.64]
* CASP7 (122446263): caspase-7 isoform X1 [K04397; EC 3.4.22.60]
* CASP8 (122426570): caspase-8 [K04398; EC 3.4.22.61]
* CASP9 (122452241): caspase-9 [K04399; EC 3.4.22.62]
* TAB1 (122423255): TGF-beta-activated kinase 1 and MAP3K7-binding protein 1 isoform X1 [K04403]
* TAB2 (122433842): TGF-beta-activated kinase 1 and MAP3K7-binding protein 2 isoform X1 [K04404]
* PAK1 (122430687): serine/threonine-protein kinase PAK 1 isoform X1 [K04409; EC 2.7.11.1]
* PAK2 (122444682): serine/threonine-protein kinase PAK 2 [K04410; EC 2.7.11.1]
* MAP3K7 (122422588): mitogen-activated protein kinase kinase kinase 7 isoform X1 [K04427; EC 2.7.11.25]
* MAPK10 (122428339): mitogen-activated protein kinase 10 isoform X1 [K04440; EC 2.7.11.24]
* MAPK9 (122440572): mitogen-activated protein kinase 9 isoform X1 [K04440; EC 2.7.11.24]
* MAPK8 (122446321): mitogen-activated protein kinase 8 isoform X1 [K04440; EC 2.7.11.24]
* MAPK12 (122423529): mitogen-activated protein kinase 12 [K04441; EC 2.7.11.24]
* MAPK11 (122423531): mitogen-activated protein kinase 11 [K04441; EC 2.7.11.24]
* MAPK14 (122429123): mitogen-activated protein kinase 14 isoform X1 [K04441; EC 2.7.11.24]
* MAPK13 (122429963): mitogen-activated protein kinase 13 [K04441; EC 2.7.11.24]
* JUN (122436906): transcription factor AP-1 [K04448]
* CHUK (122446045): inhibitor of nuclear factor kappa-B kinase subunit alpha isoform X1 [K04467; EC 2.7.11.10]
* RHOA (122424963): transforming protein RhoA [K04513]
* ROCK1 (122425883): rho-associated protein kinase 1 isoform X1 [K04514; EC 2.7.11.39]
* IL1B (122441784): interleukin-1 beta [K04519]
* GNA13 (122426182): guanine nucleotide-binding protein subunit alpha-13 [K04639]
* TNFSF10 (122444929): tumor necrosis factor ligand superfamily member 10 isoform X1 [K04721]
* 122432087: tumor necrosis factor receptor superfamily member 10A-like isoform X1 [K04722]
* 122432089: tumor necrosis factor receptor superfamily member 10A-like isoform X1 [K04722]
* MYD88 (122424834): myeloid differentiation primary response protein MyD88 [K04729]
* IRAK1 (122434303): interleukin-1 receptor-associated kinase 1 isoform X1 [K04730; EC 2.7.11.1]
* IRAK4 (122427504): interleukin-1 receptor-associated kinase 4 isoform X1 [K04733; EC 2.7.11.1]
* NFKBIA (122455294): NF-kappa-B inhibitor alpha [K04734]
* RELA (122430633): transcription factor p65 isoform X1 [K04735]
* TIRAP (122431228): toll/interleukin-1 receptor domain-containing adapter protein isoform X1 [K05403]
* IL6 (122438196): interleukin-6 [K05405]
* IL18 (122449941): interleukin-18 isoform X1 [K05482]
* BAIAP2 (122438249): brain-specific angiogenesis inhibitor 1-associated protein 2 isoform X1 [K05627]
* ACTB (122432952): actin, cytoplasmic 1 [K05692]
* ACTG1 (122438358): actin, cytoplasmic 2 [K05692]
* PTPN6 (122423792): tyrosine-protein phosphatase non-receptor type 6 isoform X1 [K05697; EC 3.1.3.48]
* TJP1 (122455215): tight junction protein ZO-1 isoform X1 [K05701]
* FYN (122422629): tyrosine-protein kinase Fyn isoform X1 [K05703; EC 2.7.10.2]
* SRC (122448145): proto-oncogene tyrosine-protein kinase Src [K05704; EC 2.7.10.2]
* ITGB1 (122447938): integrin beta-1 isoform X1 [K05719]
* PAK3 (122434452): serine/threonine-protein kinase PAK 3 isoform X1 [K05733; EC 2.7.11.1]
* WASF2 (122426073): wiskott-Aldrich syndrome protein family member 2 [K05748]
* CYFIP2 (122439633): cytoplasmic FMR1-interacting protein 2 isoform X1 [K05749]
* CYFIP1 (122453733): cytoplasmic FMR1-interacting protein 1 isoform X1 [K05749]
* NCKAP1L (122427436): nck-associated protein 1-like isoform X1 [K05750]
* NCKAP1 (122453539): nck-associated protein 1 isoform X1 [K05750]
* BRK1 (122424664): protein BRICK1 [K05752]
* WASF1 (122422652): wiskott-Aldrich syndrome protein family member 1 isoform X1 [K05753]
* ARPC5L (122442158): actin-related protein 2/3 complex subunit 5-like protein [K05754]
* ARPC5 (122452100): actin-related protein 2/3 complex subunit 5 isoform X1 [K05754]
* ARPC4 (122424608): actin-related protein 2/3 complex subunit 4 [K05755]
* 122421212: actin-related protein 2\/3 complex subunit 3-like [K05756]
* 122422192: actin-related protein 2\/3 complex subunit 3-like [K05756]
* ARPC3 (122423677): actin-related protein 2/3 complex subunit 3 [K05756]
* ARPC1A (122433094): actin-related protein 2/3 complex subunit 1A [K05757]
* ARPC1B (122433235): actin-related protein 2/3 complex subunit 1B [K05757]
* 122435083: actin-related protein 2\/3 complex subunit 1A-like [K05757]
* 122441667: LOW QUALITY PROTEIN: actin-related protein 2\/3 complex subunit 1A-like [K05757]
* ARPC2 (122426187): actin-related protein 2/3 complex subunit 2 [K05758]
* WASF3 (122447437): wiskott-Aldrich syndrome protein family member 3 isoform X1 [K06083]
* CLDN8 (122428771): claudin-8 [K06087]
* CLDN17 (122428839): claudin-17 [K06087]
* 122432221: putative claudin-24 [K06087]
* 122432295: claudin-22-like [K06087]
* CLDN23 (122432300): claudin-23 [K06087]
* CLDN15 (122433050): claudin-15 isoform X1 [K06087]
* CLDN6 (122433289): claudin-6 [K06087]
* CLDN9 (122433373): claudin-9 [K06087]
* CLDN4 (122433462): claudin-4 [K06087]
* CLDN3 (122433543): claudin-3 [K06087]
* CLDN20 (122434147): claudin-20 [K06087]
* CLDN34 (122434409): claudin-34 [K06087]
* CLDN2 (122434549): claudin-2 [K06087]
* CLDN19 (122437124): claudin-19 [K06087]
* CLDN12 (122438065): claudin-12 [K06087]
* CLDN1 (122444795): claudin-1 [K06087]
* CLDN11 (122444944): claudin-11 [K06087]
* CLDN16 (122445183): claudin-16 [K06087]
* CLDN18 (122445287): claudin-18 isoform X1 [K06087]
* CLDN14 (122445468): claudin-14 [K06087]
* CLDN7 (122446159): claudin-7 [K06087]
* CLDN10 (122447223): claudin-10 isoform X1 [K06087]
* CLDN25 (122450599): putative claudin-25 [K06087]
* CLDN5 (122454871): claudin-5 [K06087]
* OCLN (122454265): occludin [K06088]
* 122429786: src substrate cortactin-like isoform X1 [K06106]
* CTTN (122430848): src substrate cortactin isoform X1 [K06106]
* 122432092: src substrate cortactin-like isoform X1 [K06106]
* 122432093: uncharacterized protein LOC122432093 isoform X1 [K06106]
* HCLS1 (122444614): hematopoietic lineage cell-specific protein [K06106]
* ABCF2 (122438881): ATP-binding cassette, subfamily F, member 2 [K06185]
* 122430223: low affinity immunoglobulin gamma Fc region receptor II-like isoform X1 [K06472]
* ABL1 (122442277): tyrosine-protein kinase ABL1 isoform X1 [K06619; EC 2.7.10.2]
* IKBKB (122432633): inhibitor of nuclear factor kappa-B kinase subunit beta isoform X1 [K07209; EC 2.7.11.10]
* IKBKG (122434540): NF-kappa-B essential modulator isoform X1 [K07210]
* PTPN11 (122422795): tyrosine-protein phosphatase non-receptor type 11 isoform X1 [K07293; EC 3.1.3.48]
* 122452471: tyrosine-protein phosphatase non-receptor type 11-like isoform X1 [K07293; EC 3.1.3.48]
* NCK1 (122445291): cytoplasmic protein NCK1 isoform X1 [K07365]
* 122422249: tubulin alpha-1B chain-like [K07374]
* TUBA8 (122423885): tubulin alpha-8 chain [K07374]
* 122426544: tubulin alpha-4A chain [K07374]
* 122426664: tubulin alpha-1D chain [K07374]
* TUBA1B (122427610): tubulin alpha-1B chain [K07374]
* 122427612: tubulin alpha-1A chain [K07374]
* 122427613: tubulin alpha-1C chain isoform X1 [K07374]
* 122427692: tubulin alpha-1B chain isoform X1 [K07374]
* TUBAL3 (122448202): tubulin alpha chain-like 3 isoform X1 [K07374]
* 122455068: tubulin alpha-3 chain isoform X1 [K07374]
* 122455101: tubulin alpha-3 chain [K07374]
* 122421324: tubulin beta-3 chain [K07375]
* TUBB6 (122425626): tubulin beta-6 chain [K07375]
* TUBB (122429521): tubulin beta chain [K07375]
* 122430098: tubulin beta-2A chain [K07375]
* 122430099: tubulin beta-2B chain [K07375]
* TUBB4A (122440303): tubulin beta-4A chain [K07375]
* TUBB4B (122442387): tubulin beta-4B chain isoform X1 [K07375]
* TUBB1 (122448735): tubulin beta-1 chain [K07375]
* ARHGEF12 (122450130): rho guanine nucleotide exchange factor 12 isoform X1 [K07532]
* RAB1A (122441844): Ras-related protein Rab-1A [K07874]
* 122440111: ADP-ribosylation factor 2 [K07937]
* ARF1 (122440617): ADP-ribosylation factor 1 [K07937]
* 122448790: ADP-ribosylation factor 1 [K07937]
* ARF6 (122443461): ADP-ribosylation factor 6 [K07941]
* EZR (122433898): ezrin [K08007]
* 122434313: LOW QUALITY PROTEIN: ezrin-like [K08007]
* LPAR5 (122423815): lysophosphatidic acid receptor 5 [K08390]
* 122432475: cytochrome c-like [K08738]
* 122434040: cytochrome c [K08738]
* 122435448: cytochrome c [K08738]
* 122436938: cytochrome c-like [K08738]
* 122438479: cytochrome c [K08738]
* 122440592: cytochrome c [K08738]
* 122443337: cytochrome c-like [K08738]
* 122444772: cytochrome c-like [K08738]
* 122453615: cytochrome c [K08738]
* 122454513: cytochrome c-like [K08738]
* CXCL8 (122428451): interleukin-8 [K10030]
* 122428482: C-X-C motif chemokine 15-like isoform X1 [K10030]
* TLR4 (122431924): toll-like receptor 4 [K10160]
* TLR5 (122452331): toll-like receptor 5 isoform X1 [K10168]
* MYH14 (122421073): myosin-14 isoform X1 [K10352]
* MYH9 (122424036): myosin-9 [K10352]
* MYH11 (122433563): myosin-11 isoform X1 [K10352]
* MYH10 (122445348): LOW QUALITY PROTEIN: myosin-10 [K10352]
* MYO1H (122422264): unconventional myosin-Ih [K10356]
* MYO1B (122426257): unconventional myosin-Ib isoform X1 [K10356]
* MYO1A (122427635): unconventional myosin-Ia isoform X1 [K10356]
* MYO1G (122438521): unconventional myosin-Ig [K10356]
* MYO1F (122440320): unconventional myosin-If [K10356]
* MYO1E (122443544): unconventional myosin-Ie [K10356]
* MYO1C (122447801): unconventional myosin-Ic isoform X1 [K10356]
* MYO1D (122449078): unconventional myosin-Id isoform X1 [K10356]
* MYO5B (122425459): unconventional myosin-Vb isoform X1 [K10357]
* MYO5A (122443590): unconventional myosin-Va isoform X1 [K10357]
* MYO5C (122443591): unconventional myosin-Vc isoform X1 [K10357]
* MYO6 (122422556): unconventional myosin-VI isoform X1 [K10358]
* NUCLEOLIN (122426451): nucleolin [K11294]
* 122436712: nucleolin [K11294]
* ARHGEF1 (122420164): rho guanine nucleotide exchange factor 1 isoform X1 [K12330]
* ARHGEF11 (122431759): Rho guanine nucleotide exchange factor 11 [K12331]
* MYO10 (122454617): unconventional myosin-X isoform X1 [K12559]
* ARHGEF2 (122432290): rho guanine nucleotide exchange factor 2 isoform X1 [K12791]
* TAB3 (122434580): TGF-beta-activated kinase 1 and MAP3K7-binding protein 3 isoform X1 [K12793]
* 122433435: apoptosis-associated speck-like protein containing a CARD [K12799]
* NAIP (122454264): baculoviral IAP repeat-containing protein 1 [K12807]
* NHERF1 (122434446): sodium/hydrogen exchange regulatory cofactor NHE-RF1 [K13365]
* SEC24B (122422083): protein transport protein Sec24B isoform X1 [K14007]
* SEC24D (122422340): protein transport protein Sec24D isoform X1 [K14007]
* SEC24A (122439911): protein transport protein Sec24A isoform X1 [K14007]
* SEC24C (122446389): protein transport protein Sec24C isoform X1 [K14007]
* BAK1 (122430151): bcl-2 homologous antagonist/killer [K14021]
* 122424660: actin-related protein 2-like [K17260]
* ACTR2 (122441845): actin-related protein 2 [K17260]
* ROCK2 (122442064): rho-associated protein kinase 2 isoform X1 [K17388; EC 2.7.11.39]
* CYTH2 (122421109): cytohesin-2 [K18441]
* CYTH4 (122423600): cytohesin-4 [K18441]
* CYTH3 (122432882): cytohesin-3 isoform X1 [K18441]
* CYTH1 (122437759): cytohesin-1 isoform X1 [K18441]
* 122425799: actin-related protein 3-like [K18584]
* ACTR3B (122438896): actin-related protein 3B isoform X1 [K18584]
* ACTR3 (122453554): actin-related protein 3 [K18584]
* WIPF3 (122438435): WAS/WASL-interacting protein [K19475]
* WIPF1 (122453618): WAS/WASL-interacting protein [K19475]
* NCK2 (122441792): cytoplasmic protein NCK2 [K19862]
* BAIAP2L1 (122433271): BAI1-associated protein 2-like protein 1 [K20127]
* TMED10 (122443872): p24 family protein delta-1 [K20352]
* TMBIM6 (122427703): Bax inhibitor 1 [K21889]
* 122435847: Bax inhibitor 1 [K21889]
* WASL (122438593): neural Wiskott-Aldrich syndrome protein isoform X1 [K23612]
* 122428300: LOW QUALITY PROTEIN: abl interactor 1-like [K23649]
* ABI1 (122448166): abl interactor 1 isoform X1 [K23649]
